NAD Metabolism in Methylotenera versatilis 301
Subsystem of EMBL GEMs Methylotenera versatilis 301, a genome-scale metabolic model of Methylotenera versatilis 301. It holds 5 reactions and 2 genes.
The model file names no subsystems; reactions are grouped by the subsystem or pathway that their identifiers have in BiGG, VMH, KEGG or MetaCyc, so a group may be only a fragment of its pathway.

reaction | equation | compartment | EC | gene rule | PMID
Nicotinate-mononucleotide adenylyltransferase | ATP + Deamino-NAD+ + L-Glutamine + H2O -> AMP + L-Glutamate + H+ + NAD+ + Diphosphate | cytosol | 6.3.5.1 | WP_013147501.1 | -
Nicotinamide ribonucleotide phosphohydrolase | H2O + NMN -> Phosphate + N Ribosylnicotinamide C11H15N2O5 | cytosol | 3.1.3.5 | WP_013147498.1 | -
Nucleotide phosphatase | H+ + Nicotinate + Alpha-D-Ribose 1-phosphate -> Phosphate + Nicotinate D-ribonucleoside | cytosol | 2.4.2.1 | - | -
Nicotinate D-ribonucleotide synthase (ATP) | ATP + Nicotinate D-ribonucleoside -> ADP + H+ + Nicotinate D-ribonucleotide | cytosol | 2.7.1.173 | WP_013147498.1 | -
5'-nucleotidase | H2O + Nicotinate D-ribonucleotide -> Phosphate + Nicotinate D-ribonucleoside | cytosol | 3.1.3.5 | - | -